# Arginine and proline metabolism - Ovis canadensis (bighorn sheep)
KEGG pathway ocan00330
Organism: Ovis canadensis (bighorn sheep) (Eukaryotes > Animals > Mammals > Artiodactyla)
Derived from the reference map by orthology, which does not show that the pathway is active here.
Only part of this genome's gene assignments is listed here.
Class: Metabolism > Amino acid metabolism

Creatine pathway (module M00047, complete in this genome):
1. L-Arginine <=> Guanidinoacetate. L-Arginine + Glycine <=> L-Ornithine + Guanidinoacetate (R00565, EC 2.1.4.1). Catalysed by glycine amidinotransferase: GATM (138444405).
2. Guanidinoacetate => Creatine. S-Adenosyl-L-methionine + Guanidinoacetate <=> S-Adenosyl-L-homocysteine + Creatine (R01883, EC 2.1.1.2). Catalysed by guanidinoacetate N-methyltransferase: GAMT (138441276).
3. Creatine => Phosphocreatine. ATP + Creatine <=> ADP + Phosphocreatine (R01881, EC 2.7.3.2). Catalysed by creatine kinase: CKMT1A (138423208), CKB (138423551), CKMT2 (138440483).
4. Phosphocreatine => Creatinine. Phosphocreatine <=> Creatinine + Orthophosphate (R07420). Non-enzymatic.

Polyamine biosynthesis, arginine => ornithine => putrescine (module M00134, complete in this genome):
1. L-Arginine => L-Ornithine. L-Arginine + H2O <=> L-Ornithine + Urea (R00551, EC 3.5.3.1). Catalysed by arginase: ARG2 (138443835), ARG1 (138444860).
2. L-Ornithine => Putrescine. L-Ornithine <=> Putrescine + CO2 (R00670, EC 4.1.1.17). Catalysed by ornithine decarboxylase: 138432481, ODC1 (138435463).

Proline biosynthesis, glutamate => proline (module M00015, partly present):
1. L-Glutamate => L-Glutamyl 5-phosphate. ATP + L-Glutamate <=> ADP + L-Glutamyl 5-phosphate (R00239, EC 2.7.2.11). Catalysed by delta-1-pyrroline-5-carboxylate synthetase: ALDH18A1 (138427964).
2. L-Glutamyl 5-phosphate => L-Glutamate 5-semialdehyde. L-Glutamate 5-semialdehyde + Orthophosphate + NADP+ <=> L-Glutamyl 5-phosphate + NADPH + H+ (R03313, EC 1.2.1.41). Catalysed by delta-1-pyrroline-5-carboxylate synthetase: ALDH18A1.
3. L-Glutamate 5-semialdehyde <=> (S)-1-Pyrroline-5-carboxylate. L-Glutamate 5-semialdehyde <=> (S)-1-Pyrroline-5-carboxylate + H2O (R03314). Non-enzymatic.
4. (S)-1-Pyrroline-5-carboxylate <=> L-Proline. Reaction R01251.

Further reactions:
  L-Arginine => Agmatine. L-Arginine <=> Agmatine + CO2 (R00566, EC 4.1.1.19). Catalysed by arginine decarboxylase: AZIN2 (138432960).
  S-Adenosyl-L-methionine => S-Adenosylmethioninamine. S-Adenosyl-L-methionine + H+ <=> S-Adenosylmethioninamine + CO2 (R00178, EC 4.1.1.50). Catalysed by S-adenosylmethionine decarboxylase: AMD1 (138444744), 138929961.
  N-Acetylputrescine => N4-Acetylaminobutanal. N-Acetylputrescine + H2O + Oxygen <=> N4-Acetylaminobutanal + Ammonia + Hydrogen peroxide (R04025, EC 1.4.3.4). Catalysed by monoamine oxidase: MAOB (138930211).
  L-Proline => (S)-1-Pyrroline-5-carboxylate. L-Proline + Quinone <=> (S)-1-Pyrroline-5-carboxylate + Hydroquinone (R01253, EC 1.5.5.2). Catalysed by proline dehydrogenase: PRODH (138422505).
  L-Arginine => N(omega)-Hydroxyarginine. L-Arginine + Oxygen + NADPH + H+ <=> N(omega)-Hydroxyarginine + NADP+ + H2O (R00558, EC 1.14.13.39). Catalysed by nitric-oxide synthase, brain: NOS1 (138422122); nitric-oxide synthase, inducible: NOS2 (138414881); nitric-oxide synthase, endothelial: NOS3 (138438973).
  N(omega)-Hydroxyarginine => Nitric oxide. NADPH + 2 N(omega)-Hydroxyarginine + 2 Oxygen + H+ <=> NADP+ + 2 Nitric oxide + 2 L-Citrulline + 2 H2O (R00111, EC 1.14.13.39). Catalysed by nitric-oxide synthase, brain: NOS1; nitric-oxide synthase, inducible: NOS2; nitric-oxide synthase, endothelial: NOS3.
  4-Aminobutanoate => 4-Guanidinobutanoate. L-Arginine + 4-Aminobutanoate <=> L-Ornithine + 4-Guanidinobutanoate (R01989, EC 2.1.4.1). Catalysed by glycine amidinotransferase: GATM.
  4-Aminobutanoate => Homocarnosine. Homocarnosine + H2O <=> 4-Aminobutanoate + L-Histidine (R01992, EC 3.4.13.18, 3.4.13.20). Catalysed by beta-Ala-His dipeptidase: CNDP1 (138428260); cytosolic nonspecific dipeptidase: CNDP2 (138428143).
  Putrescine => 4-Aminobutyraldehyde. Putrescine + Oxygen + H2O <=> 4-Aminobutyraldehyde + Ammonia + Hydrogen peroxide (R01151, EC 1.4.3.22). Catalysed by diamine oxidase: AOC1 (138439636).
  S-Adenosylmethioninamine + Spermidine => Spermine. S-Adenosylmethioninamine + Spermidine <=> 5'-Methylthioadenosine + Spermine (R02869, EC 2.5.1.22). Catalysed by spermine synthase: 138421490, SMS (138930944).
  L-erythro-4-Hydroxyglutamate => (4R)-4-Hydroxy-2-oxoglutarate. L-erythro-4-Hydroxyglutamate + 2-Oxoglutarate <=> (4R)-4-Hydroxy-2-oxoglutarate + L-Glutamate (R05052, EC 2.6.1.1). Catalysed by aspartate aminotransferase, mitochondrial: GOT2 (138419826).
  D-Proline => 1-Pyrroline-2-carboxylate. D-Proline + Oxygen <=> 1-Pyrroline-2-carboxylate + Hydrogen peroxide (R02894, EC 1.4.3.3). Catalysed by D-amino-acid oxidase: DAO (138422776).

Modules complete in this genome:
  Polyamine biosynthesis, arginine => ornithine => putrescine (M00134)
  Creatine pathway (M00047)
